L-leucine biosynthesis in Flavobacterium indicum GPTSA100-9 = DSM 17447

Class: Amino-acid biosynthesis. Proteins placed by automatic annotation (unreviewed entries).

Sub-pathway: L-leucine from 3-methyl-2-oxobutanoate
Step 4 of 4: branched-chain-amino-acid transaminase (EC 2.6.1.42). Genes: ilvE (KQS_05825, H8XVF9)
  L-leucine + 2-oxoglutarate = 4-methyl-2-oxopentanoate + L-glutamate [RHEA:18321]
  L-isoleucine + 2-oxoglutarate = (S)-3-methyl-2-oxopentanoate + L-glutamate [RHEA:24801]
  L-valine + 2-oxoglutarate = 3-methyl-2-oxobutanoate + L-glutamate [RHEA:24813]
Step 4 of 4: branched-chain-amino-acid transaminase (EC 2.6.1.42). Genes: KQS_06180 (H8XPC5)
  L-isoleucine + 2-oxoglutarate = (S)-3-methyl-2-oxopentanoate + L-glutamate [RHEA:24801]
  L-valine + 2-oxoglutarate = 3-methyl-2-oxobutanoate + L-glutamate [RHEA:24813]
  L-leucine + 2-oxoglutarate = 4-methyl-2-oxopentanoate + L-glutamate [RHEA:18321]
